She
Organism: Rattus norvegicus (translated from human by orthology)
Evidence: text mining, prediction, high-throughput screens or automatic expansion of pathway diagrams; not curated as such by hand
Identifier: D4A529

Text-mined or predicted regulation:
Transcription factors without a cited paper, each regulates transcription of She: A0A8I5ZMQ8, Egr1, Fos, Hnf4a [PAZAR, DoRothEA confidence D]; Ets1 [ARACNe-GTEx, PAZAR, DoRothEA confidence D]; Gata2 [ARACNe-GTEx, ENCODE-proximal, PAZAR, DoRothEA confidence D]